Organism: Mus musculus. Proteins placed by automatic annotation (unreviewed entries).

Member: alpha-1,3-mannosyl-glycoprotein 2-beta-N-acetylglucosaminyltransferase (EC 2.4.1.101). Genes: Mgat1 (J3JS24)
  N(4)-(alpha-D-Man-(1->3)-[alpha-D-Man-(1->3)-[alpha-D-Man-(1->6)]-alpha-D-Man-(1->6)]-beta-D-Man-(1->4)-beta-D-GlcNAc-(1->4)-beta-D-GlcNAc)-L-asparaginyl-[protein] (N-glucan mannose isomer 5A1,2) + UDP-N-acetyl-alpha-D-glucosamine = N(4)-{beta-D-GlcNAc-(1->2)-alpha-D-Man-(1->3)-[alpha-D-Man-(1->3)-[alpha-D-Man-(1->6)]-alpha-D-Man-(1->6)]-beta-D-Man-(1->4)-beta-D-GlcNAc-(1->4)-beta-D-GlcNAc}-L-asparaginyl-[protein] + UDP + H(+) [RHEA:11456]
Member: D-ribitol-5-phosphate cytidylyltransferase (EC 2.7.7.40). Genes: Crppa (A0A1Y7VK76)
  D-ribitol 5-phosphate + CTP + H(+) = CDP-L-ribitol + diphosphate [RHEA:12456]
  D-ribulose 5-phosphate + CTP + H(+) = CDP-D-ribulose + diphosphate [RHEA:53612]
  D-ribose 5-phosphate + CTP + H(+) = CDP-D-ribose + diphosphate [RHEA:53872]
Member: alpha-1,6-mannosyl-glycoprotein 2-beta-N-acetylglucosaminyltransferase (EC 2.4.1.143). Genes: Mgat2 (Q3TBY6)
  an N(4)-{beta-D-GlcNAc-(1->2)-alpha-D-Man-(1->3)-[alpha-D-Man-(1->6)]-beta-D-Man-(1->4)-beta-D-GlcNAc-(1->4)-beta-D-GlcNAc}-L-asparaginyl-[protein] + UDP-N-acetyl-alpha-D-glucosamine = N(4)-{beta-D-GlcNAc-(1->2)-alpha-D-Man-(1->3)-[beta-D-GlcNAc-(1->2)-alpha-D-Man-(1->6)]-beta-D-Man-(1->4)-beta-D-GlcNAc-(1->4)-beta-D-GlcNAc}-L-asparaginyl-[protein] + UDP + H(+) [RHEA:12941]
Member: glycoprotein 6-alpha-L-fucosyltransferase (EC 2.4.1.68). Genes: Fut8 (Q3UYN7)
  N(4)-{beta-D-GlcNAc-(1->2)-alpha-D-Man-(1->3)-[beta-D-GlcNAc-(1->2)-alpha-D-Man-(1->6)]-beta-D-Man-(1->4)-beta-D-GlcNAc-(1->4)-beta-D-GlcNAc}-L-asparaginyl-[protein] + GDP-beta-L-fucose = an N(4)-{beta-D-GlcNAc-(1->2)-alpha-D-Man-(1->3)-[beta-D-GlcNAc-(1->2)-alpha-D-Man-(1->6)]-beta-D-Man-(1->4)-beta-D-GlcNAc-(1->4)-[alpha-L-Fuc-(1->6)]-beta-D-GlcNAc}-L-asparaginyl-[protein] + GDP + H(+) [RHEA:12985]
Member: UDP-N-acetylglucosamine--dolichyl-phosphate N-acetylglucosaminephosphotransferase (EC 2.7.8.15). Genes: Dpagt1 (Q9CPT1)
  a di-trans,poly-cis-dolichyl phosphate + UDP-N-acetyl-alpha-D-glucosamine = an N-acetyl-alpha-D-glucosaminyl-diphospho-di-trans,poly-cis-dolichol + UMP [RHEA:13289]
Member: dolichyldiphosphatase (EC 3.6.1.43). Genes: Dolpp1 (A2AWJ3)
  a di-trans,poly-cis-dolichyl diphosphate + H2O = a di-trans,poly-cis-dolichyl phosphate + phosphate + H(+) [RHEA:14385]
Member: xylosylprotein 4-beta-galactosyltransferase (EC 2.4.1.133). Genes: B4galt7 (D3Z065)
  3-O-(beta-D-xylosyl)-L-seryl-[protein] + UDP-alpha-D-galactose = 3-O-(beta-D-galactosyl-(1->4)-beta-D-xylosyl)-L-seryl-[protein] + UDP + H(+) [RHEA:15297]
Member: alpha-1,6-mannosyl-glycoprotein 6-beta-N-acetylglucosaminyltransferase (EC 2.4.1.155). Genes: Mgat5b (F7BPB5), Mgat5 (Q059T5)
  N(4)-{beta-D-GlcNAc-(1->2)-[beta-D-GlcNAc-(1->4)]-alpha-D-Man-(1->3)-[beta-D-GlcNAc-(1->2)-alpha-D-Man-(1->6)]-beta-D-Man-(1->4)-beta-D-GlcNAc-(1->4)-beta-D-GlcNAc}-L-asparaginyl-[protein] + UDP-N-acetyl-alpha-D-glucosamine = N(4)-{beta-D-GlcNAc-(1->2)-[beta-D-GlcNAc-(1->4)]-alpha-D-Man-(1->3)-[beta-D-GlcNAc-(1->2)-[beta-D-GlcNAc-(1->6)]-alpha-D-Man-(1->6)]-beta-D-Man-(1->4)-beta-D-GlcNAc-(1->4)-beta-D-GlcNAc}-L-asparaginyl-[protein] + UDP + H(+) [RHEA:16921]
Member: N-acetyllactosamine synthase (EC 2.4.1.90). Genes: B4galt2 (B1ASJ2), B4galt1 (B1AXY5)
  N-acetyl-D-glucosamine + UDP-alpha-D-galactose = beta-D-galactosyl-(1->4)-N-acetyl-D-glucosamine + UDP + H(+) [RHEA:17745]
Member: N-acetyllactosamine synthase (EC 2.4.1.90); neolactotriaosylceramide beta-1,4-galactosyltransferase (EC 2.4.1.275); beta-N-acetylglucosaminylglycopeptide beta-1,4-galactosyltransferase (EC 2.4.1.38). Genes: B4galt3 (Q3U260)
  N-acetyl-D-glucosamine + UDP-alpha-D-galactose = beta-D-galactosyl-(1->4)-N-acetyl-D-glucosamine + UDP + H(+) [RHEA:17745]
  a beta-D-GlcNAc-(1->3)-beta-D-Gal-(1->4)-beta-D-Glc-(1<->1)-Cer(d18:1(4E)) + UDP-alpha-D-galactose = a neolactoside nLc4Cer(d18:1(4E)) + UDP + H(+) [RHEA:31499]
  an N-acetyl-beta-D-glucosaminyl derivative + UDP-alpha-D-galactose = a beta-D-galactosyl-(1->4)-N-acetyl-beta-D-glucosaminyl derivative + UDP + H(+) [RHEA:22932]
  a neolactoside IV(3)-beta-GlcNAc-nLc4Cer + UDP-alpha-D-galactose = a neolactoside nLc6Cer + UDP + H(+) [RHEA:62548]
  a beta-D-glucosylceramide + UDP-alpha-D-galactose = a beta-D-galactosyl-(1->4)-beta-D-glucosyl-(1<->1)-ceramide + UDP + H(+) [RHEA:62552]
Member: N-acetylglucosaminyl-proteoglycan 4-beta-glucuronosyltransferase (EC 2.4.1.225). Genes: Ext1 (Q3V1P4)
  3-O-{alpha-D-GlcNAc-[(1->4)-beta-D-GlcA-(1->4)-alpha-D-GlcNAc](n)-(1->4)-beta-D-GlcA-(1->3)-beta-D-Gal-(1->3)-beta-D-Gal-(1->4)-beta-D-Xyl}-L-seryl-[protein] + UDP-alpha-D-glucuronate = 3-O-{[(1->4)-beta-D-GlcA-(1->4)-alpha-D-GlcNAc](n+1)-(1->4)-beta-D-GlcA-(1->3)-beta-D-Gal-(1->3)-beta-D-Gal-(1->4)-beta-D-Xyl}-L-seryl-[protein] + UDP + H(+) [RHEA:20908]
Member: dolichyl-phosphate beta-D-mannosyltransferase (EC 2.4.1.83). Genes: Dpm1 (A2BDX2)
  a di-trans,poly-cis-dolichyl phosphate + GDP-alpha-D-mannose = a di-trans,poly-cis-dolichyl beta-D-mannosyl phosphate + GDP [RHEA:21184]
Member: dolichyl-diphosphooligosaccharide--protein glycotransferase (EC 2.4.99.18). Genes: Stt3a (D3YZN5), Stt3b (A0A0R4J0D3)
  a di-trans,poly-cis-dolichyl diphosphooligosaccharide + L-asparaginyl-[protein] = N(4)-(oligosaccharide-(1->4)-N-acetyl-beta-D-glucosaminyl-(1->4)-N-acetyl-beta-D-glucosaminyl)-L-asparaginyl-[protein] + a di-trans,poly-cis-dolichyl diphosphate + H(+) [RHEA:22980]
Member: galactosylgalactosylxylosylprotein 3-beta-glucuronosyltransferase (EC 2.4.1.135). Genes: B3gat2 (D3YY32), B3gat3 (D4Q8F9), B3gat1 (Q5DTF9), Q8BLT8
  3-O-(beta-D-galactosyl-(1->3)-beta-D-galactosyl-(1->4)-beta-D-xylosyl)-L-seryl-[protein] + UDP-alpha-D-glucuronate = 3-O-(beta-D-GlcA-(1->3)-beta-D-Gal-(1->3)-beta-D-Gal-(1->4)-beta-D-Xyl)-L-seryl-[protein] + UDP + H(+) [RHEA:24168]
Member: GDP-Man:Man3GlcNAc2-PP-dolichol alpha-1,2-mannosyltransferase (EC 2.4.1.131). Genes: Alg11 (A0A077K846)
  an alpha-D-Man-(1->3)-[alpha-D-Man-(1->6)]-beta-D-Man-(1->4)-beta-D-GlcNAc-(1->4)-alpha-D-GlcNAc-diphospho-di-trans,poly-cis-dolichol + 2 GDP-alpha-D-mannose = an alpha-D-Man-(1->2)-alpha-D-Man-(1->2)-alpha-D-Man-(1->3)-[alpha-D-Man-(1->6)]-beta-D-Man-(1->4)-beta-D-GlcNAc-(1->4)-alpha-D-GlcNAc-diphospho-di-trans,poly-cis-dolichol + 2 GDP + 2 H(+) [RHEA:29523]
Member: dolichyl-P-Man:Man5GlcNAc2-PP-dolichol alpha-1,3-mannosyltransferase (EC 2.4.1.258). Genes: Alg3 (F6XUH0)
  an alpha-D-Man-(1->2)-alpha-D-Man-(1->2)-alpha-D-Man-(1->3)-[alpha-D-Man-(1->6)]-beta-D-Man-(1->4)-beta-D-GlcNAc-(1->4)-alpha-D-GlcNAc-diphospho-di-trans,poly-cis-dolichol + a di-trans,poly-cis-dolichyl beta-D-mannosyl phosphate = an alpha-D-Man-(1->2)-alpha-D-Man-(1->2)-alpha-D-Man-(1->3)-[alpha-D-Man-(1->3)-alpha-D-Man-(1->6)]-beta-D-Man-(1->4)-beta-D-GlcNAc-(1->4)-alpha-D-GlcNAc-diphospho-di-trans,poly-cis-dolichol + a di-trans,poly-cis-dolichyl phosphate + H(+) [RHEA:29527]
Member: dolichyl-P-Man:Man7GlcNAc2-PP-dolichol alpha-1,6-mannosyltransferase (EC 2.4.1.260). Genes: Alg12 (E0CZB5)
  an alpha-D-Man-(1->2)-alpha-D-Man-(1->2)-alpha-D-Man-(1->3)-[alpha-D-Man-(1->2)-alpha-D-Man-(1->3)-alpha-D-Man-(1->6)]-beta-D-Man-(1->4)-beta-D-GlcNAc-(1->4)-alpha-D-GlcNAc-diphospho-di-trans,poly-cis-dolichol + a di-trans,poly-cis-dolichyl beta-D-mannosyl phosphate = an alpha-D-Man-(1->2)-alpha-D-Man-(1->2)-alpha-D-Man-(1->3)-[alpha-D-Man-(1->2)-alpha-D-Man-(1->3)-[alpha-D-Man-(1->6)]-alpha-D-Man-(1->6)]-beta-D-Man-(1->4)-beta-D-GlcNAc-(1->4)-alpha-D-GlcNAc-diphospho-di-trans,poly-cis-dolichol + a di-trans,poly-cis-dolichyl phosphate + H(+) [RHEA:29535]
Member: dolichyl-P-Glc:Man9GlcNAc2-PP-dolichol alpha-1,3-glucosyltransferase (EC 2.4.1.267). Genes: Alg6 (A2BDX8)
  an alpha-D-Man-(1->2)-alpha-D-Man-(1->2)-alpha-D-Man-(1->3)-[alpha-D-Man-(1->2)-alpha-D-Man-(1->3)-[alpha-D-Man-(1->2)-alpha-D-Man-(1->6)]-alpha-D-Man-(1->6)]-beta-D-Man-(1->4)-beta-D-GlcNAc-(1->4)-alpha-D-GlcNAc-diphospho-di-trans,poly-cis-dolichol + a di-trans,poly-cis-dolichyl beta-D-glucosyl phosphate = an alpha-D-Glc-(1->3)-alpha-D-Man-(1->2)-alpha-D-Man-(1->2)-alpha-D-Man-(1->3)-[alpha-D-Man-(1->2)-alpha-D-Man-(1->3)-[alpha-D-Man-(1->2)-alpha-D-Man-(1->6)]-alpha-D-Man-(1->6)]-beta-D-Man-(1->4)-beta-D-GlcNAc-(1->4)-alpha-D-GlcNAc-diphospho-di-trans,poly-cis-dolichol + a di-trans,poly-cis-dolichyl phosphate + H(+) [RHEA:30635]
Member: glucosylceramide beta-1,4-galactosyltransferase (EC 2.4.1.274). Genes: B4galt6 (Q3TPM8), B4galt5 (Q3U7I0)
  a beta-D-glucosyl-(1<->1')-N-acylsphing-4-enine + UDP-alpha-D-galactose = a beta-D-Gal-(1->4)-beta-D-Glc-(1<->1)-Cer(d18:1(4E)) + UDP + H(+) [RHEA:31495]
Member. Genes: Fut2b (Q3ZB27)
  a ganglioside GM1 + GDP-beta-L-fucose = a ganglioside Fuc-GM1 + GDP + H(+) [RHEA:48292]
Member: type 1 galactoside alpha-(1,2)-fucosyltransferase (EC 2.4.1.69); type 2 galactoside alpha-(1,2)-fucosyltransferase (EC 2.4.1.344). Genes: Fut2 (A0A1B0GRD2)
  a ganglioside GM1 + GDP-beta-L-fucose = a ganglioside Fuc-GM1 + GDP + H(+) [RHEA:48292]
  a beta-D-Gal-(1->3)-beta-D-GlcNAc-(1->3)-beta-D-Gal-(1->4)-beta-D-Glc-(1<->1')-Cer(d18:1(4E)) + GDP-beta-L-fucose = alpha-L-fucosyl-(1->2)- beta-D-galactosyl-(1->3)-N-acetyl-beta-D-glucosaminyl-(1->3)-beta-D-galactosyl-(1->4)-beta-D-glucosyl-(1<->1')-N-acylsphing-4-enine + GDP + H(+) [RHEA:32175]
  a neolactoside nLc4Cer(d18:1(4E)) + GDP-beta-L-fucose = a neolactoside IV(2)-alpha-Fuc-nLc4Cer(d18:1(4E)) + GDP + H(+) [RHEA:48304]
  a ganglioside GA1 + GDP-beta-L-fucose = a ganglioside Fuc-GA1 + GDP + H(+) [RHEA:48320]
  beta-D-galactosyl-(1->3)-N-acetyl-D-galactosamine + GDP-beta-L-fucose = alpha-L-fucosyl-(1->2)-beta-D-galactosyl-(1->3)-N-acetyl-D-galactosamine + GDP + H(+) [RHEA:62964]
  a beta-D-galactosyl-(1->4)-N-acetyl-beta-D-glucosaminyl derivative + GDP-beta-L-fucose = an alpha-L-Fuc-(1->2)-beta-D-Gal-(1->4)-beta-D-GlcNAc derivative + GDP + H(+) [RHEA:50668]
  a lactoside III(4)-a-Fuc-Lc4Cer + GDP-beta-L-fucose = a lactoside IV(2),III(4)-a-[Fuc]2-Lc4Cer + GDP + H(+) [RHEA:62616]
  a neolactoside nLc4Cer + GDP-beta-L-fucose = a neolactoside IV(2)-alpha-Fuc-nLc4Cer + GDP + H(+) [RHEA:48800]
  a beta-D-galactosyl-(1->3)-N-acetyl-beta-D-glucosaminyl derivative + GDP-beta-L-fucose = an alpha-L-Fuc-(1->2)-beta-D-Gal-(1->3)-beta-D-GlcNAc derivative + GDP + H(+) [RHEA:50664]
  a ganglioside GM1 (d18:1(4E)) + GDP-beta-L-fucose = a ganglioside Fuc-GM1 (d18:1(4E)) + GDP + H(+) [RHEA:42040]
  Lc4Cer + GDP-beta-L-fucose = alpha-L-fucosyl-(1->2)-beta-D-galactosyl-(1->3)-N-acetyl-beta-D-glucosaminyl-(1->3)-beta-D-galactosyl-(1->4)-beta-D-glucosyl-(1<->1')-ceramide + GDP + H(+) [RHEA:48792]
  a globoside GalGb4Cer (d18:1(4E)) + GDP-beta-L-fucose = a globoside Globo-H (d18:1(4E)) + GDP + H(+) [RHEA:42044]
  a ganglioside GD1b + GDP-beta-L-fucose = a ganglioside Fuc-GD1b + GDP + H(+) [RHEA:48324]
Member: type 1 galactoside alpha-(1,2)-fucosyltransferase (EC 2.4.1.69); type 2 galactoside alpha-(1,2)-fucosyltransferase (EC 2.4.1.344). Genes: Fut1 (Q9JL28)
  a ganglioside GM1 + GDP-beta-L-fucose = a ganglioside Fuc-GM1 + GDP + H(+) [RHEA:48292]
  a neolactoside nLc4Cer(d18:1(4E)) + GDP-beta-L-fucose = a neolactoside IV(2)-alpha-Fuc-nLc4Cer(d18:1(4E)) + GDP + H(+) [RHEA:48304]
  a beta-D-Gal-(1->3)-beta-D-GlcNAc-(1->3)-beta-D-Gal-(1->4)-beta-D-Glc-(1<->1')-Cer(d18:1(4E)) + GDP-beta-L-fucose = alpha-L-fucosyl-(1->2)- beta-D-galactosyl-(1->3)-N-acetyl-beta-D-glucosaminyl-(1->3)-beta-D-galactosyl-(1->4)-beta-D-glucosyl-(1<->1')-N-acylsphing-4-enine + GDP + H(+) [RHEA:32175]
  beta-D-galactosyl-(1->3)-N-acetyl-D-galactosamine + GDP-beta-L-fucose = alpha-L-fucosyl-(1->2)-beta-D-galactosyl-(1->3)-N-acetyl-D-galactosamine + GDP + H(+) [RHEA:62964]
  a ganglioside GA1 + GDP-beta-L-fucose = a ganglioside Fuc-GA1 + GDP + H(+) [RHEA:48320]
  a beta-D-galactosyl-(1->4)-N-acetyl-beta-D-glucosaminyl derivative + GDP-beta-L-fucose = an alpha-L-Fuc-(1->2)-beta-D-Gal-(1->4)-beta-D-GlcNAc derivative + GDP + H(+) [RHEA:50668]
Member: type 2 galactoside alpha-(1,2)-fucosyltransferase (EC 2.4.1.344); type 1 galactoside alpha-(1,2)-fucosyltransferase (EC 2.4.1.69). Genes: Fut2 (A6H6C9)
  a ganglioside GM1 + GDP-beta-L-fucose = a ganglioside Fuc-GM1 + GDP + H(+) [RHEA:48292]
  a beta-D-galactosyl-(1->4)-N-acetyl-beta-D-glucosaminyl derivative + GDP-beta-L-fucose = an alpha-L-Fuc-(1->2)-beta-D-Gal-(1->4)-beta-D-GlcNAc derivative + GDP + H(+) [RHEA:50668]
  a ganglioside GA1 + GDP-beta-L-fucose = a ganglioside Fuc-GA1 + GDP + H(+) [RHEA:48320]
  a beta-D-Gal-(1->3)-beta-D-GlcNAc-(1->3)-beta-D-Gal-(1->4)-beta-D-Glc-(1<->1')-Cer(d18:1(4E)) + GDP-beta-L-fucose = alpha-L-fucosyl-(1->2)- beta-D-galactosyl-(1->3)-N-acetyl-beta-D-glucosaminyl-(1->3)-beta-D-galactosyl-(1->4)-beta-D-glucosyl-(1<->1')-N-acylsphing-4-enine + GDP + H(+) [RHEA:32175]
  beta-D-galactosyl-(1->3)-N-acetyl-D-galactosamine + GDP-beta-L-fucose = alpha-L-fucosyl-(1->2)-beta-D-galactosyl-(1->3)-N-acetyl-D-galactosamine + GDP + H(+) [RHEA:62964]
  a neolactoside nLc4Cer(d18:1(4E)) + GDP-beta-L-fucose = a neolactoside IV(2)-alpha-Fuc-nLc4Cer(d18:1(4E)) + GDP + H(+) [RHEA:48304]
  a ganglioside GD1b + GDP-beta-L-fucose = a ganglioside Fuc-GD1b + GDP + H(+) [RHEA:48324]
  a beta-D-galactosyl-(1->3)-N-acetyl-beta-D-glucosaminyl derivative + GDP-beta-L-fucose = an alpha-L-Fuc-(1->2)-beta-D-Gal-(1->3)-beta-D-GlcNAc derivative + GDP + H(+) [RHEA:50664]
  a globoside GalGb4Cer (d18:1(4E)) + GDP-beta-L-fucose = a globoside Globo-H (d18:1(4E)) + GDP + H(+) [RHEA:42044]
  Lc4Cer + GDP-beta-L-fucose = alpha-L-fucosyl-(1->2)-beta-D-galactosyl-(1->3)-N-acetyl-beta-D-glucosaminyl-(1->3)-beta-D-galactosyl-(1->4)-beta-D-glucosyl-(1<->1')-ceramide + GDP + H(+) [RHEA:48792]
  a neolactoside nLc4Cer + GDP-beta-L-fucose = a neolactoside IV(2)-alpha-Fuc-nLc4Cer + GDP + H(+) [RHEA:48800]
  a ganglioside GM1 (d18:1(4E)) + GDP-beta-L-fucose = a ganglioside Fuc-GM1 (d18:1(4E)) + GDP + H(+) [RHEA:42040]
  a lactoside III(4)-a-Fuc-Lc4Cer + GDP-beta-L-fucose = a lactoside IV(2),III(4)-a-[Fuc]2-Lc4Cer + GDP + H(+) [RHEA:62616]
Member: type 2 galactoside alpha-(1,2)-fucosyltransferase (EC 2.4.1.344); type 1 galactoside alpha-(1,2)-fucosyltransferase (EC 2.4.1.69). Genes: FUT2 (Q91VF0)
  a ganglioside GM1 + GDP-beta-L-fucose = a ganglioside Fuc-GM1 + GDP + H(+) [RHEA:48292]
  a beta-D-galactosyl-(1->4)-N-acetyl-beta-D-glucosaminyl derivative + GDP-beta-L-fucose = an alpha-L-Fuc-(1->2)-beta-D-Gal-(1->4)-beta-D-GlcNAc derivative + GDP + H(+) [RHEA:50668]
  a ganglioside GA1 + GDP-beta-L-fucose = a ganglioside Fuc-GA1 + GDP + H(+) [RHEA:48320]
  beta-D-galactosyl-(1->3)-N-acetyl-D-galactosamine + GDP-beta-L-fucose = alpha-L-fucosyl-(1->2)-beta-D-galactosyl-(1->3)-N-acetyl-D-galactosamine + GDP + H(+) [RHEA:62964]
  a beta-D-Gal-(1->3)-beta-D-GlcNAc-(1->3)-beta-D-Gal-(1->4)-beta-D-Glc-(1<->1')-Cer(d18:1(4E)) + GDP-beta-L-fucose = alpha-L-fucosyl-(1->2)- beta-D-galactosyl-(1->3)-N-acetyl-beta-D-glucosaminyl-(1->3)-beta-D-galactosyl-(1->4)-beta-D-glucosyl-(1<->1')-N-acylsphing-4-enine + GDP + H(+) [RHEA:32175]
  a neolactoside nLc4Cer(d18:1(4E)) + GDP-beta-L-fucose = a neolactoside IV(2)-alpha-Fuc-nLc4Cer(d18:1(4E)) + GDP + H(+) [RHEA:48304]
  a ganglioside GM1 (d18:1(4E)) + GDP-beta-L-fucose = a ganglioside Fuc-GM1 (d18:1(4E)) + GDP + H(+) [RHEA:42040]
  a ganglioside GD1b + GDP-beta-L-fucose = a ganglioside Fuc-GD1b + GDP + H(+) [RHEA:48324]
  a globoside GalGb4Cer (d18:1(4E)) + GDP-beta-L-fucose = a globoside Globo-H (d18:1(4E)) + GDP + H(+) [RHEA:42044]
  a beta-D-galactosyl-(1->3)-N-acetyl-beta-D-glucosaminyl derivative + GDP-beta-L-fucose = an alpha-L-Fuc-(1->2)-beta-D-Gal-(1->3)-beta-D-GlcNAc derivative + GDP + H(+) [RHEA:50664]
  Lc4Cer + GDP-beta-L-fucose = alpha-L-fucosyl-(1->2)-beta-D-galactosyl-(1->3)-N-acetyl-beta-D-glucosaminyl-(1->3)-beta-D-galactosyl-(1->4)-beta-D-glucosyl-(1<->1')-ceramide + GDP + H(+) [RHEA:48792]
  a lactoside III(4)-a-Fuc-Lc4Cer + GDP-beta-L-fucose = a lactoside IV(2),III(4)-a-[Fuc]2-Lc4Cer + GDP + H(+) [RHEA:62616]
  a neolactoside nLc4Cer + GDP-beta-L-fucose = a neolactoside IV(2)-alpha-Fuc-nLc4Cer + GDP + H(+) [RHEA:48800]
Member: type 2 galactoside alpha-(1,2)-fucosyltransferase (EC 2.4.1.344); type 1 galactoside alpha-(1,2)-fucosyltransferase (EC 2.4.1.69). Genes: Fut1 (Q32MG3)
  a ganglioside GM1 + GDP-beta-L-fucose = a ganglioside Fuc-GM1 + GDP + H(+) [RHEA:48292]
  a beta-D-galactosyl-(1->4)-N-acetyl-beta-D-glucosaminyl derivative + GDP-beta-L-fucose = an alpha-L-Fuc-(1->2)-beta-D-Gal-(1->4)-beta-D-GlcNAc derivative + GDP + H(+) [RHEA:50668]
  a ganglioside GA1 + GDP-beta-L-fucose = a ganglioside Fuc-GA1 + GDP + H(+) [RHEA:48320]
  beta-D-galactosyl-(1->3)-N-acetyl-D-galactosamine + GDP-beta-L-fucose = alpha-L-fucosyl-(1->2)-beta-D-galactosyl-(1->3)-N-acetyl-D-galactosamine + GDP + H(+) [RHEA:62964]
  a neolactoside nLc4Cer(d18:1(4E)) + GDP-beta-L-fucose = a neolactoside IV(2)-alpha-Fuc-nLc4Cer(d18:1(4E)) + GDP + H(+) [RHEA:48304]
  a beta-D-Gal-(1->3)-beta-D-GlcNAc-(1->3)-beta-D-Gal-(1->4)-beta-D-Glc-(1<->1')-Cer(d18:1(4E)) + GDP-beta-L-fucose = alpha-L-fucosyl-(1->2)- beta-D-galactosyl-(1->3)-N-acetyl-beta-D-glucosaminyl-(1->3)-beta-D-galactosyl-(1->4)-beta-D-glucosyl-(1<->1')-N-acylsphing-4-enine + GDP + H(+) [RHEA:32175]
Member: type 1 galactoside alpha-(1,2)-fucosyltransferase (EC 2.4.1.69); type 2 galactoside alpha-(1,2)-fucosyltransferase (EC 2.4.1.344). Genes: FUT2 (Q920W3)
  a ganglioside GM1 + GDP-beta-L-fucose = a ganglioside Fuc-GM1 + GDP + H(+) [RHEA:48292]
  beta-D-galactosyl-(1->3)-N-acetyl-D-galactosamine + GDP-beta-L-fucose = alpha-L-fucosyl-(1->2)-beta-D-galactosyl-(1->3)-N-acetyl-D-galactosamine + GDP + H(+) [RHEA:62964]
  a beta-D-Gal-(1->3)-beta-D-GlcNAc-(1->3)-beta-D-Gal-(1->4)-beta-D-Glc-(1<->1')-Cer(d18:1(4E)) + GDP-beta-L-fucose = alpha-L-fucosyl-(1->2)- beta-D-galactosyl-(1->3)-N-acetyl-beta-D-glucosaminyl-(1->3)-beta-D-galactosyl-(1->4)-beta-D-glucosyl-(1<->1')-N-acylsphing-4-enine + GDP + H(+) [RHEA:32175]
  a ganglioside GA1 + GDP-beta-L-fucose = a ganglioside Fuc-GA1 + GDP + H(+) [RHEA:48320]
  a neolactoside nLc4Cer(d18:1(4E)) + GDP-beta-L-fucose = a neolactoside IV(2)-alpha-Fuc-nLc4Cer(d18:1(4E)) + GDP + H(+) [RHEA:48304]
  a beta-D-galactosyl-(1->4)-N-acetyl-beta-D-glucosaminyl derivative + GDP-beta-L-fucose = an alpha-L-Fuc-(1->2)-beta-D-Gal-(1->4)-beta-D-GlcNAc derivative + GDP + H(+) [RHEA:50668]
  a globoside GalGb4Cer (d18:1(4E)) + GDP-beta-L-fucose = a globoside Globo-H (d18:1(4E)) + GDP + H(+) [RHEA:42044]
  a ganglioside GM1 (d18:1(4E)) + GDP-beta-L-fucose = a ganglioside Fuc-GM1 (d18:1(4E)) + GDP + H(+) [RHEA:42040]
  a neolactoside nLc4Cer + GDP-beta-L-fucose = a neolactoside IV(2)-alpha-Fuc-nLc4Cer + GDP + H(+) [RHEA:48800]
  a lactoside III(4)-a-Fuc-Lc4Cer + GDP-beta-L-fucose = a lactoside IV(2),III(4)-a-[Fuc]2-Lc4Cer + GDP + H(+) [RHEA:62616]
  a ganglioside GD1b + GDP-beta-L-fucose = a ganglioside Fuc-GD1b + GDP + H(+) [RHEA:48324]
  a beta-D-galactosyl-(1->3)-N-acetyl-beta-D-glucosaminyl derivative + GDP-beta-L-fucose = an alpha-L-Fuc-(1->2)-beta-D-Gal-(1->3)-beta-D-GlcNAc derivative + GDP + H(+) [RHEA:50664]
  Lc4Cer + GDP-beta-L-fucose = alpha-L-fucosyl-(1->2)-beta-D-galactosyl-(1->3)-N-acetyl-beta-D-glucosaminyl-(1->3)-beta-D-galactosyl-(1->4)-beta-D-glucosyl-(1<->1')-ceramide + GDP + H(+) [RHEA:48792]
Member: type 1 galactoside alpha-(1,2)-fucosyltransferase (EC 2.4.1.69); type 2 galactoside alpha-(1,2)-fucosyltransferase (EC 2.4.1.344). Genes: FUT1 (Q920W5)
  a ganglioside GM1 + GDP-beta-L-fucose = a ganglioside Fuc-GM1 + GDP + H(+) [RHEA:48292]
  beta-D-galactosyl-(1->3)-N-acetyl-D-galactosamine + GDP-beta-L-fucose = alpha-L-fucosyl-(1->2)-beta-D-galactosyl-(1->3)-N-acetyl-D-galactosamine + GDP + H(+) [RHEA:62964]
  a ganglioside GA1 + GDP-beta-L-fucose = a ganglioside Fuc-GA1 + GDP + H(+) [RHEA:48320]
  a beta-D-Gal-(1->3)-beta-D-GlcNAc-(1->3)-beta-D-Gal-(1->4)-beta-D-Glc-(1<->1')-Cer(d18:1(4E)) + GDP-beta-L-fucose = alpha-L-fucosyl-(1->2)- beta-D-galactosyl-(1->3)-N-acetyl-beta-D-glucosaminyl-(1->3)-beta-D-galactosyl-(1->4)-beta-D-glucosyl-(1<->1')-N-acylsphing-4-enine + GDP + H(+) [RHEA:32175]
  a neolactoside nLc4Cer(d18:1(4E)) + GDP-beta-L-fucose = a neolactoside IV(2)-alpha-Fuc-nLc4Cer(d18:1(4E)) + GDP + H(+) [RHEA:48304]
  a beta-D-galactosyl-(1->4)-N-acetyl-beta-D-glucosaminyl derivative + GDP-beta-L-fucose = an alpha-L-Fuc-(1->2)-beta-D-Gal-(1->4)-beta-D-GlcNAc derivative + GDP + H(+) [RHEA:50668]
Member: polypeptide N-acetylgalactosaminyltransferase (EC 2.4.1.41). Genes: Galntl6 (E5D8G1), Galnt9 (G3X942), Galnt14 (Q08EC9), Galnt5 (Q14B51), Galnt10 (Q3TXV9), Galnt7 (Q3U9K4), Galnt2 (Q3UA32), Galnt17 (Q59J92), Galnt15 (Q60GT1), Galnt12 (Q60GT3), Galnt16 (Q69ZR3)
  L-threonyl-[protein] + UDP-N-acetyl-alpha-D-galactosamine = a 3-O-[N-acetyl-alpha-D-galactosaminyl]-L-threonyl-[protein] + UDP + H(+) [RHEA:52424]
  L-seryl-[protein] + UDP-N-acetyl-alpha-D-galactosamine = a 3-O-[N-acetyl-alpha-D-galactosaminyl]-L-seryl-[protein] + UDP + H(+) [RHEA:23956]
Member: dolichyl-phosphate-mannose--protein mannosyltransferase (EC 2.4.1.109). Genes: Pomt2 (Q6P5C1)
  a di-trans,poly-cis-dolichyl beta-D-mannosyl phosphate + L-threonyl-[protein] = 3-O-(alpha-D-mannosyl)-L-threonyl-[protein] + a di-trans,poly-cis-dolichyl phosphate + H(+) [RHEA:53396]
  a di-trans,poly-cis-dolichyl beta-D-mannosyl phosphate + L-seryl-[protein] = 3-O-(alpha-D-mannosyl)-L-seryl-[protein] + a di-trans,poly-cis-dolichyl phosphate + H(+) [RHEA:17377]
Member. Genes: Fut7 (E2D0W5)
  an N-acetyl-alpha-neuraminyl-(2->3)-beta-D-galactosyl-(1->4)-N-acetyl-beta-D-glucosaminyl derivative + GDP-beta-L-fucose = an alpha-Neu5Ac-(2->3)-beta-D-Gal-(1->4)-[alpha-L-Fuc-(1->3)]-beta-D-GlcNAc derivative + GDP + H(+) [RHEA:56076]
Member: 4-galactosyl-N-acetylglucosaminide 3-alpha-L-fucosyltransferase (EC 2.4.1.152). Genes: Fut9 (Q14AE3)
  an N-acetyl-alpha-neuraminyl-(2->3)-beta-D-galactosyl-(1->4)-N-acetyl-beta-D-glucosaminyl derivative + GDP-beta-L-fucose = an alpha-Neu5Ac-(2->3)-beta-D-Gal-(1->4)-[alpha-L-Fuc-(1->3)]-beta-D-GlcNAc derivative + GDP + H(+) [RHEA:56076]
  a beta-D-galactosyl-(1->4)-N-acetyl-beta-D-glucosaminyl derivative + GDP-beta-L-fucose = a beta-D-galactosyl-(1->4)-[alpha-L-fucosyl-(1->3)]-N-acetyl-beta-D-glucosaminyl derivative + GDP + H(+) [RHEA:14257]
  an alpha-Neu5Ac-(2->3)-beta-D-Gal-(1->4)-beta-D-GlcNAc-(1->3)-beta-D-Gal-(1->4)-beta-D-GlcNAc derivative + GDP-beta-L-fucose = an alpha-Neu5Ac-(2->3)-beta-D-Gal-(1->4)-beta-D-GlcNAc-(1->3)-beta-D-Gal-(1->4)-[alpha-L-Fuc-(1->3)]-beta-D-GlcNAc derivative + GDP + H(+) [RHEA:68044]
  a neolactoside nLc4Cer + GDP-beta-L-fucose = a neolactoside III(3)-alpha-Fuc-nLc4Cer + GDP + H(+) [RHEA:48376]
  an alpha-L-Fuc-(1->2)-beta-D-Gal-(1->4)-beta-D-GlcNAc derivative + GDP-beta-L-fucose = an alpha-L-Fuc-(1->2)-beta-D-Gal-(1->4)-[alpha-L-Fuc-(1->3)]-beta-D-GlcNAc derivative + GDP + H(+) [RHEA:77191]
  alpha-N-glycoloylneuraminosyl-(2->3)-beta-D-galactosyl-(1->4)-N-acetyl-beta-D-glucosaminyl-(1->3)-beta-D-galactosyl-(1->4)-N-acetyl-beta-D-glucosaminyl-(1->3)-beta-D-galactosyl-(1->4)-beta-D-glucosyl-(1<->1')-ceramide + GDP-beta-L-fucose = alpha-N-glycoloylneuraminosyl-(2->3)-beta-D-galactosyl-(1->4)-N-acetyl-beta-D-glucosaminyl-(1->3)-beta-D-galactosyl-(1->4)-[alpha-L-fucosyl-(1->3)]-N-acetyl-beta-D-glucosaminyl-(1->3)-beta-D-galactosyl-(1->4)-beta-D-glucosyl-(1<->1')-ceramide + GDP + H(+) [RHEA:48388]
  beta-D-Gal-(1->4)-beta-D-GlcNAc-(1->3)-beta-D-Gal-(1->4)-D-Glc + GDP-beta-L-fucose = beta-D-Gal-(1->4)-[alpha-L-Fuc-(1->3)]-beta-D-GlcNAc-(1->3)-beta-D-Gal-(1->4)-D-Glc + GDP + H(+) [RHEA:77187]
  alpha-D-galactosyl-(1->3)-beta-D-galactosyl-(1->4)-N-acetyl-beta-D-glucosaminyl-(1->3)-beta-D-galactosyl-(1->4)-beta-D-glucosyl-(1<->1')-ceramide + GDP-beta-L-fucose = a neolactoside IV(3)-alpha-Gal,III(3)-alpha-Fuc-nLc4Cer + GDP + H(+) [RHEA:48380]
Member: 4-galactosyl-N-acetylglucosaminide 3-alpha-L-fucosyltransferase (EC 2.4.1.152). Genes: Fut4 (B2RPT3), FUT4 (Q91V20)
  an N-acetyl-alpha-neuraminyl-(2->3)-beta-D-galactosyl-(1->4)-N-acetyl-beta-D-glucosaminyl derivative + GDP-beta-L-fucose = an alpha-Neu5Ac-(2->3)-beta-D-Gal-(1->4)-[alpha-L-Fuc-(1->3)]-beta-D-GlcNAc derivative + GDP + H(+) [RHEA:56076]
  a beta-D-galactosyl-(1->4)-N-acetyl-beta-D-glucosaminyl derivative + GDP-beta-L-fucose = a beta-D-galactosyl-(1->4)-[alpha-L-fucosyl-(1->3)]-N-acetyl-beta-D-glucosaminyl derivative + GDP + H(+) [RHEA:14257]
  an alpha-Neu5Ac-(2->3)-beta-D-Gal-(1->4)-beta-D-GlcNAc-(1->3)-beta-D-Gal-(1->4)-beta-D-GlcNAc derivative + GDP-beta-L-fucose = an alpha-Neu5Ac-(2->3)-beta-D-Gal-(1->4)-beta-D-GlcNAc-(1->3)-beta-D-Gal-(1->4)-[alpha-L-Fuc-(1->3)]-beta-D-GlcNAc derivative + GDP + H(+) [RHEA:68044]
  an alpha-Neu5Ac-(2->3)-beta-D-Gal-(1->4)-beta-D-GlcNAc6S derivative + GDP-beta-L-fucose = an alpha-Neu5Ac-(2->3)-beta-D-Gal-(1->4)-[alpha-L-Fuc-(1->3)]-beta-D-GlcNAc6S derivative + GDP + H(+) [RHEA:62004]
Member. Genes: Uggt2 (E9Q4X2)
  N(4)-(alpha-D-Man-(1->2)-alpha-D-Man-(1->2)-alpha-D-Man-(1->3)-[alpha-D-Man-(1->2)-alpha-D-Man-(1->3)-[alpha-D-Man-(1->2)-alpha-D-Man-(1->6)]-alpha-D-Man-(1->6)]-beta-D-Man-(1->4)-beta-D-GlcNAc-(1->4)-beta-D-GlcNAc)-L-asparaginyl-[protein] (N-glucan mannose isomer 9A1,2,3B1,2,3) + UDP-alpha-D-glucose = N(4)-(alpha-D-Glc-(1->3)-alpha-D-Man-(1->2)-alpha-D-Man-(1->2)-alpha-D-Man-(1->3)-[alpha-D-Man-(1->2)-alpha-D-Man-(1->3)-[alpha-D-Man-(1->2)-alpha-D-Man-(1->6)]-alpha-D-Man-(1->6)]-beta-D-Man-(1->4)-beta-D-GlcNAc-(1->4)-beta-D-GlcNAc)-L-asparaginyl-[protein] + UDP + H(+) [RHEA:61304]
Member: peptide-O-fucosyltransferase (EC 2.4.1.221). Genes: Pofut2 (B2RV73), Pofut1 (E9PZ15)
  L-seryl-[protein] + GDP-beta-L-fucose = 3-O-(alpha-L-fucosyl)-L-seryl-[protein] + GDP + H(+) [RHEA:63644]
  L-threonyl-[protein] + GDP-beta-L-fucose = 3-O-(alpha-L-fucosyl)-L-threonyl-[protein] + GDP + H(+) [RHEA:70491]
Member: peptide-O-fucosyltransferase (EC 2.4.1.221). Genes: Pofut1 (A2AMC3), Pofut4 (B2RRR9), Pofut2 (A0A1W2P6H4)
  L-threonyl-[protein] + GDP-beta-L-fucose = 3-O-(alpha-L-fucosyl)-L-threonyl-[protein] + GDP + H(+) [RHEA:70491]
  L-seryl-[protein] + GDP-beta-L-fucose = 3-O-(alpha-L-fucosyl)-L-seryl-[protein] + GDP + H(+) [RHEA:63644]
Member: polyprenal reductase (EC 1.3.1.94); 3-oxo-5alpha-steroid 4-dehydrogenase (NADP(+)) (EC 1.3.1.22). Genes: Srd5a3 (Q05DH9)
  a di-trans,poly-cis-dolichal + NADP(+) = a di-trans,poly-cis-polyprenal + NADPH + H(+) [RHEA:80727]
  androst-4-ene-3,17-dione + NADPH + H(+) = 5alpha-androstan-3,17-dione + NADP(+) [RHEA:50816]
  a 3-oxo-5alpha-steroid + NADP(+) = a 3-oxo-Delta(4)-steroid + NADPH + H(+) [RHEA:54384]
  17beta-hydroxy-5alpha-androstan-3-one + NADP(+) = testosterone + NADPH + H(+) [RHEA:50820]
Member: polyprenal reductase (EC 1.3.1.94); 3-oxo-5alpha-steroid 4-dehydrogenase (NADP(+)) (EC 1.3.1.22). Genes: Srd5a3 (H9KV08)
  a di-trans,poly-cis-dolichal + NADP(+) = a di-trans,poly-cis-polyprenal + NADPH + H(+) [RHEA:80727]
  17beta-hydroxy-5alpha-androstan-3-one + NADP(+) = testosterone + NADPH + H(+) [RHEA:50820]
  a 3-oxo-5alpha-steroid + NADP(+) = a 3-oxo-Delta(4)-steroid + NADPH + H(+) [RHEA:54384]
Member: polyprenal reductase (EC 1.3.1.94); 3-oxo-5alpha-steroid 4-dehydrogenase (NADP(+)) (EC 1.3.1.22). Genes: Srd5a3 (F6WPW1)
  a di-trans,poly-cis-dolichal + NADP(+) = a di-trans,poly-cis-polyprenal + NADPH + H(+) [RHEA:80727]
  a 3-oxo-5alpha-steroid + NADP(+) = a 3-oxo-Delta(4)-steroid + NADPH + H(+) [RHEA:54384]
  17beta-hydroxy-5alpha-androstan-3-one + NADP(+) = testosterone + NADPH + H(+) [RHEA:50820]
  androst-4-ene-3,17-dione + NADPH + H(+) = 5alpha-androstan-3,17-dione + NADP(+) [RHEA:50816]
Other members. Genes: Rpn2 (A2ACG7), Magt1 (A2ADH1), Galnt13 (A2RRI8), Pomt1 (B0R070), Tmtc1 (D6RG80), Dpm2 (E0CXW3), Alg9 (E0CZ10), B4galt4 (F2Z3X1), Pofut1 (F6S3G6), Galnt14 (F6XDH4), Fut2b (F6XID6), Galnt18 (F6ZCM5), Alg12 (F7B8U5), Tmtc3 (G5E8C4), Rpn1 (Q3U900), Ddost (Q3UC51), Alg8 (Q3URN2), Poglut1 (Q8BLG5), Tusc3 (Q8BMU5), Stt3a (Q8BWT4), Galntl6 (A0A0N4SW04), Fut1 (A0A1B0GQW1), Poglut3 (A0A1L1SRB2), B3gat3 (A0A494B978)

Pathway: protein glycosylation (protein modification) in Mus musculus.
